AGORA2 Auritidibacter ignavus IMMIB L 1656: Fatty acid synthesis (part 2 of 2)
Organism: Auritidibacter ignavus IMMIB L 1656
123 reactions and 32 genes.

73. 3-oxoacyl-[acyl-carrier-protein] reductase (n-C6:0) (3OAR60), EC 1.1.1.100
   3-Oxohexanoyl-[acyl-carrier protein] + H+ + NADPH <=> (R)-3-Hydroxyhexanoyl-[acyl-carrier protein] + NADP+  (cytosol)
   Genes: Auritidibacter_ignavus_IMMIB_L_1656__.RAST.CDS.2216 or Auritidibacter_ignavus_IMMIB_L_1656__.RAST.CDS.947 or Auritidibacter_ignavus_IMMIB_L_1656__.RAST.CDS.834 or Auritidibacter_ignavus_IMMIB_L_1656__.RAST.CDS.634 or Auritidibacter_ignavus_IMMIB_L_1656__.RAST.CDS.2402 or Auritidibacter_ignavus_IMMIB_L_1656__.RAST.CDS.2382
   MetaNetX MNXR68190

74. 4mtpent2eACP[c][e]:nad[c]P+ oxidoreductase (A-specific) (EAR4M5), EC 1.3.1.10
   4-methyl-trans-pent-2-enoyl-ACP + H+ + NADPH => 4-methyl-pentanoyl-ACP + NADP+  (cytosol)
   Genes: Auritidibacter_ignavus_IMMIB_L_1656__.RAST.CDS.2383
   MetaNetX MNXR27686

75. 4-methyl-pentanoyl-ACPmalonyl-[acyl-carrier-protein] C-acyltransferase (decarboxylating) (3OAS4M5), EC 2.3.1.41
   4-methyl-pentanoyl-ACP + H+ + Malonyl-[acyl-carrier protein] => 6-methyl-3-oxo-heptanoyl-ACP + acyl carrier protein + CO2  (cytosol)
   Genes: Auritidibacter_ignavus_IMMIB_L_1656__.RAST.CDS.69 and (Auritidibacter_ignavus_IMMIB_L_1656__.RAST.CDS.1476 or Auritidibacter_ignavus_IMMIB_L_1656__.RAST.CDS.71)
   MetaNetX MNXR47569

76. 6-methyl-3-oxo-heptanoyl-ACPNADP+ oxidoreductase (3OAR6M7), EC 1.1.1.100
   6-methyl-3-oxo-heptanoyl-ACP + H+ + NADPH <=> 6-methyl-3-hydroxy-heptanoyl-ACP + NADP+  (cytosol)
   Genes: Auritidibacter_ignavus_IMMIB_L_1656__.RAST.CDS.2216 or Auritidibacter_ignavus_IMMIB_L_1656__.RAST.CDS.947 or Auritidibacter_ignavus_IMMIB_L_1656__.RAST.CDS.834 or Auritidibacter_ignavus_IMMIB_L_1656__.RAST.CDS.634 or Auritidibacter_ignavus_IMMIB_L_1656__.RAST.CDS.2402 or Auritidibacter_ignavus_IMMIB_L_1656__.RAST.CDS.2382
   MetaNetX MNXR27688

77. enoyl-[acyl-carrier-protein] reductase (NADPH) (n-C6:0) (EAR60y), EC 1.3.1.10
   H+ + NADPH + trans-Hex-2-enoyl-[acyl-carrier protein] => Hexanoyl-ACP (n-C6:0ACP) + NADP+  (cytosol)
   Genes: Auritidibacter_ignavus_IMMIB_L_1656__.RAST.CDS.2383
   MetaNetX MNXR68781

78. 3-oxoacyl-[acyl-carrier-protein] synthase (n-C8:0) (3OAS80), EC 2.3.1.41
   H+ + Hexanoyl-ACP (n-C6:0ACP) + Malonyl-[acyl-carrier protein] => 3-Oxooctanoyl-[acyl-carrier protein] + acyl carrier protein + CO2  (cytosol)
   Genes: (Auritidibacter_ignavus_IMMIB_L_1656__.RAST.CDS.1476 or Auritidibacter_ignavus_IMMIB_L_1656__.RAST.CDS.71) and Auritidibacter_ignavus_IMMIB_L_1656__.RAST.CDS.69
   MetaNetX MNXR81386

79. 3-oxoacyl-[acyl-carrier-protein] reductase (n-C8:0) (3OAR80), EC 1.1.1.100
   3-Oxooctanoyl-[acyl-carrier protein] + H+ + NADPH <=> (R)-3-Hydroxyoctanoyl-[acyl-carrier protein] + NADP+  (cytosol)
   Genes: Auritidibacter_ignavus_IMMIB_L_1656__.RAST.CDS.2216 or Auritidibacter_ignavus_IMMIB_L_1656__.RAST.CDS.947 or Auritidibacter_ignavus_IMMIB_L_1656__.RAST.CDS.834 or Auritidibacter_ignavus_IMMIB_L_1656__.RAST.CDS.2382 or Auritidibacter_ignavus_IMMIB_L_1656__.RAST.CDS.2402 or Auritidibacter_ignavus_IMMIB_L_1656__.RAST.CDS.634
   MetaNetX MNXR68191

80. 6mthept2eACP[c][e]:nad[c]P+ oxidoreductase (A-specific) (EAR6M7), EC 1.3.1.10
   6-methyl-trans-hept-2-enoyl-ACP + H+ + NADPH => 6-methyl-heptanoyl-ACP + NADP+  (cytosol)
   Genes: Auritidibacter_ignavus_IMMIB_L_1656__.RAST.CDS.2383
   MetaNetX MNXR27690

81. 6-methyl-heptanoyl-ACPmalonyl-[acyl-carrier-protein] C-acyltransferase (decarboxylating) (3OAS6M7), EC 2.3.1.41
   6-methyl-heptanoyl-ACP + H+ + Malonyl-[acyl-carrier protein] => 8-methyl-3-oxo-nonanoyl-ACP + acyl carrier protein + CO2  (cytosol)
   Genes: (Auritidibacter_ignavus_IMMIB_L_1656__.RAST.CDS.71 or Auritidibacter_ignavus_IMMIB_L_1656__.RAST.CDS.1476) and Auritidibacter_ignavus_IMMIB_L_1656__.RAST.CDS.69
   MetaNetX MNXR47570

82. 8-methyl-3-oxo-nonanoyl-ACPNADP+ oxidoreductase (3OAR8M9), EC 1.1.1.100
   8-methyl-3-oxo-nonanoyl-ACP + H+ + NADPH <=> 8-methyl-3-hydroxy-nonanoyl-ACP + NADP+  (cytosol)
   Genes: Auritidibacter_ignavus_IMMIB_L_1656__.RAST.CDS.947 or Auritidibacter_ignavus_IMMIB_L_1656__.RAST.CDS.834 or Auritidibacter_ignavus_IMMIB_L_1656__.RAST.CDS.2216 or Auritidibacter_ignavus_IMMIB_L_1656__.RAST.CDS.634 or Auritidibacter_ignavus_IMMIB_L_1656__.RAST.CDS.2402 or Auritidibacter_ignavus_IMMIB_L_1656__.RAST.CDS.2382
   MetaNetX MNXR27692

83. enoyl-[acyl-carrier-protein] reductase (NADPH) (n-C8:0) (EAR80y), EC 1.3.1.10
   H+ + NADPH + trans-Oct-2-enoyl-[acyl-carrier protein] => NADP+ + Octanoyl-ACP (n-C8:0ACP)  (cytosol)
   Genes: Auritidibacter_ignavus_IMMIB_L_1656__.RAST.CDS.2383
   MetaNetX MNXR68783

84. 3-oxoacyl-[acyl-carrier-protein] synthase (n-C10:0) (3OAS100), EC 2.3.1.41
   H+ + Malonyl-[acyl-carrier protein] + Octanoyl-ACP (n-C8:0ACP) => 3-Oxodecanoyl-[acyl-carrier protein] + acyl carrier protein + CO2  (cytosol)
   Genes: Auritidibacter_ignavus_IMMIB_L_1656__.RAST.CDS.69 and (Auritidibacter_ignavus_IMMIB_L_1656__.RAST.CDS.1476 or Auritidibacter_ignavus_IMMIB_L_1656__.RAST.CDS.71)
   MetaNetX MNXR81380

85. 3-oxoacyl-[acyl-carrier-protein] reductase (n-C10:0) (3OAR100), EC 1.1.1.100
   3-Oxodecanoyl-[acyl-carrier protein] + H+ + NADPH <=> (R)-3-Hydroxydecanoyl-[acyl-carrier protein] + NADP+  (cytosol)
   Genes: Auritidibacter_ignavus_IMMIB_L_1656__.RAST.CDS.834 or Auritidibacter_ignavus_IMMIB_L_1656__.RAST.CDS.947 or Auritidibacter_ignavus_IMMIB_L_1656__.RAST.CDS.2216 or Auritidibacter_ignavus_IMMIB_L_1656__.RAST.CDS.634 or Auritidibacter_ignavus_IMMIB_L_1656__.RAST.CDS.2382 or Auritidibacter_ignavus_IMMIB_L_1656__.RAST.CDS.2402
   MetaNetX MNXR68183

86. 8mtnon2eACP[c][e]:nad[c]P+ oxidoreductase (A-specific) (EAR8M9), EC 1.3.1.10
   8-methyl-trans-non-2-enoyl-ACP + H+ + NADPH => 8-methyl-nonanoyl-ACP + NADP+  (cytosol)
   Genes: Auritidibacter_ignavus_IMMIB_L_1656__.RAST.CDS.2383
   MetaNetX MNXR27694

87. 8-methyl-nonanoyl-ACPmalonyl-[acyl-carrier-protein] C-acyltransferase (decarboxylating) (3OAS8M9), EC 2.3.1.41
   8-methyl-nonanoyl-ACP + H+ + Malonyl-[acyl-carrier protein] => 10-methyl-3-oxo-undecanoyl-ACP + acyl carrier protein + CO2  (cytosol)
   Genes: (Auritidibacter_ignavus_IMMIB_L_1656__.RAST.CDS.1476 or Auritidibacter_ignavus_IMMIB_L_1656__.RAST.CDS.71) and Auritidibacter_ignavus_IMMIB_L_1656__.RAST.CDS.69
   MetaNetX MNXR47571

88. 10-methyl-3-oxo-undecanoyl-ACPNADP+ oxidoreductase (3OAR10M11), EC 1.1.1.100
   10-methyl-3-oxo-undecanoyl-ACP + H+ + NADPH <=> 10-methyl-3-hydroxy-undecanoyl-ACP + NADP+  (cytosol)
   Genes: Auritidibacter_ignavus_IMMIB_L_1656__.RAST.CDS.2216 or Auritidibacter_ignavus_IMMIB_L_1656__.RAST.CDS.947 or Auritidibacter_ignavus_IMMIB_L_1656__.RAST.CDS.834 or Auritidibacter_ignavus_IMMIB_L_1656__.RAST.CDS.2382 or Auritidibacter_ignavus_IMMIB_L_1656__.RAST.CDS.2402 or Auritidibacter_ignavus_IMMIB_L_1656__.RAST.CDS.634
   MetaNetX MNXR27696

89. 3-hydroxyacyl-CoA dehydratase (3-hydroxyisobutyryl-CoA) (ECOAH12), EC 4.2.1.17
   2-Methylprop-2-enoyl-CoA + H2O => (S)-3-Hydroxyisobutyryl-CoA  (cytosol)
   Genes: Auritidibacter_ignavus_IMMIB_L_1656__.RAST.CDS.2214 or Auritidibacter_ignavus_IMMIB_L_1656__.RAST.CDS.2204 or Auritidibacter_ignavus_IMMIB_L_1656__.RAST.CDS.1671 or Auritidibacter_ignavus_IMMIB_L_1656__.RAST.CDS.825
   MetaNetX MNXR32870

90. 2-Methylprop-2-enoyl-CoA (2-Methylbut-2-enoyl-CoA) (ECOAH9), EC 4.2.1.17
   2-methylcrotonoyl-CoA(4-) + H2O <=> (2S,3S)-3-hydroxy-2-methylbutanoyl-CoA(4-)  (cytosol)
   Genes: (Auritidibacter_ignavus_IMMIB_L_1656__.RAST.CDS.1671 or Auritidibacter_ignavus_IMMIB_L_1656__.RAST.CDS.2214 or Auritidibacter_ignavus_IMMIB_L_1656__.RAST.CDS.2204 or Auritidibacter_ignavus_IMMIB_L_1656__.RAST.CDS.825) or Auritidibacter_ignavus_IMMIB_L_1656__.RAST.CDS.964
   MetaNetX MNXR1873

91. 3-hydroxyacyl-CoA dehydrogenase (2-Methylacetoacetyl-CoA) (HACD9), EC 1.1.1.35
   (2S,3S)-3-hydroxy-2-methylbutanoyl-CoA(4-) + NAD+ <=> 2-methylacetoacetyl-CoA(4-) + H+ + NADH  (cytosol)
   Genes: Auritidibacter_ignavus_IMMIB_L_1656__.RAST.CDS.964 and (Auritidibacter_ignavus_IMMIB_L_1656__.RAST.CDS.2213 or Auritidibacter_ignavus_IMMIB_L_1656__.RAST.CDS.2492 or Auritidibacter_ignavus_IMMIB_L_1656__.RAST.CDS.2202 or Auritidibacter_ignavus_IMMIB_L_1656__.RAST.CDS.964)
   MetaNetX MNXR2909

92. Fatty-Acid- Coenzyme A Ligase (Tetradecanoate) (FACOAL140i), EC 6.2.1.3
   ATP + CoA + tetradecanoate (n-C14:0) => AMP + Diphosphate + Tetradecanoyl-CoA (n-C14:0CoA)  (cytosol)
   Genes: Auritidibacter_ignavus_IMMIB_L_1656__.RAST.CDS.2186 or Auritidibacter_ignavus_IMMIB_L_1656__.RAST.CDS.831 or Auritidibacter_ignavus_IMMIB_L_1656__.RAST.CDS.1037 or Auritidibacter_ignavus_IMMIB_L_1656__.RAST.CDS.2234 or Auritidibacter_ignavus_IMMIB_L_1656__.RAST.CDS.1271 or Auritidibacter_ignavus_IMMIB_L_1656__.RAST.CDS.2493 or Auritidibacter_ignavus_IMMIB_L_1656__.RAST.CDS.1200 or Auritidibacter_ignavus_IMMIB_L_1656__.RAST.CDS.2205 or Auritidibacter_ignavus_IMMIB_L_1656__.RAST.CDS.1668 or Auritidibacter_ignavus_IMMIB_L_1656__.RAST.CDS.971 or Auritidibacter_ignavus_IMMIB_L_1656__.RAST.CDS.1853 or Auritidibacter_ignavus_IMMIB_L_1656__.RAST.CDS.2425 or Auritidibacter_ignavus_IMMIB_L_1656__.RAST.CDS.1365

93. C160 Fatty Acid Activation (FACOAL160i), EC 6.2.1.3
   ATP + CoA + Hexadecanoate (n-C16:0) => AMP + Palmitoyl-CoA (n-C16:0CoA) + Diphosphate  (cytosol)
   Genes: Auritidibacter_ignavus_IMMIB_L_1656__.RAST.CDS.2425 or Auritidibacter_ignavus_IMMIB_L_1656__.RAST.CDS.1365 or Auritidibacter_ignavus_IMMIB_L_1656__.RAST.CDS.2205 or Auritidibacter_ignavus_IMMIB_L_1656__.RAST.CDS.1853 or Auritidibacter_ignavus_IMMIB_L_1656__.RAST.CDS.971 or Auritidibacter_ignavus_IMMIB_L_1656__.RAST.CDS.1668 or Auritidibacter_ignavus_IMMIB_L_1656__.RAST.CDS.1200 or Auritidibacter_ignavus_IMMIB_L_1656__.RAST.CDS.2234 or Auritidibacter_ignavus_IMMIB_L_1656__.RAST.CDS.1037 or Auritidibacter_ignavus_IMMIB_L_1656__.RAST.CDS.831 or Auritidibacter_ignavus_IMMIB_L_1656__.RAST.CDS.2186 or Auritidibacter_ignavus_IMMIB_L_1656__.RAST.CDS.1271 or Auritidibacter_ignavus_IMMIB_L_1656__.RAST.CDS.2493

94. Fatty-Acid- Coenzyme A Ligase (Hexadecenoate) (FACOAL161)
   ATP + CoA + Hexadecenoate (n-C16:1) <=> AMP + Hexadecenoyl-CoA (n-C16:1CoA) + Diphosphate  (cytosol)
   Genes: Auritidibacter_ignavus_IMMIB_L_1656__.RAST.CDS.831 or Auritidibacter_ignavus_IMMIB_L_1656__.RAST.CDS.2186 or Auritidibacter_ignavus_IMMIB_L_1656__.RAST.CDS.2234 or Auritidibacter_ignavus_IMMIB_L_1656__.RAST.CDS.1037 or Auritidibacter_ignavus_IMMIB_L_1656__.RAST.CDS.2493 or Auritidibacter_ignavus_IMMIB_L_1656__.RAST.CDS.1271 or Auritidibacter_ignavus_IMMIB_L_1656__.RAST.CDS.1200 or Auritidibacter_ignavus_IMMIB_L_1656__.RAST.CDS.2205 or Auritidibacter_ignavus_IMMIB_L_1656__.RAST.CDS.1668 or Auritidibacter_ignavus_IMMIB_L_1656__.RAST.CDS.971 or Auritidibacter_ignavus_IMMIB_L_1656__.RAST.CDS.1853 or Auritidibacter_ignavus_IMMIB_L_1656__.RAST.CDS.2425 or Auritidibacter_ignavus_IMMIB_L_1656__.RAST.CDS.1365
   MetaNetX MNXR99156

95. C180 Fatty Acid Activation (FACOAL180i), EC 6.2.1.3
   ATP + CoA + octadecanoate (n-C18:0) => AMP + Diphosphate + Stearoyl-CoA (n-C18:0CoA)  (cytosol)
   Genes: Auritidibacter_ignavus_IMMIB_L_1656__.RAST.CDS.1037 or Auritidibacter_ignavus_IMMIB_L_1656__.RAST.CDS.2234 or Auritidibacter_ignavus_IMMIB_L_1656__.RAST.CDS.831 or Auritidibacter_ignavus_IMMIB_L_1656__.RAST.CDS.2186 or Auritidibacter_ignavus_IMMIB_L_1656__.RAST.CDS.1271 or Auritidibacter_ignavus_IMMIB_L_1656__.RAST.CDS.2493 or Auritidibacter_ignavus_IMMIB_L_1656__.RAST.CDS.1200 or Auritidibacter_ignavus_IMMIB_L_1656__.RAST.CDS.2205 or Auritidibacter_ignavus_IMMIB_L_1656__.RAST.CDS.1853 or Auritidibacter_ignavus_IMMIB_L_1656__.RAST.CDS.971 or Auritidibacter_ignavus_IMMIB_L_1656__.RAST.CDS.1668 or Auritidibacter_ignavus_IMMIB_L_1656__.RAST.CDS.2425 or Auritidibacter_ignavus_IMMIB_L_1656__.RAST.CDS.1365

96. C181 Fatty Acid Activation (FACOAL181i), EC 6.2.1.3
   ATP + CoA + octadecenoate (n-C18:1) => AMP + Octadecenoyl-CoA (n-C18:1CoA) + Diphosphate  (cytosol)
   Genes: Auritidibacter_ignavus_IMMIB_L_1656__.RAST.CDS.2234 or Auritidibacter_ignavus_IMMIB_L_1656__.RAST.CDS.1037 or Auritidibacter_ignavus_IMMIB_L_1656__.RAST.CDS.2186 or Auritidibacter_ignavus_IMMIB_L_1656__.RAST.CDS.831 or Auritidibacter_ignavus_IMMIB_L_1656__.RAST.CDS.1271 or Auritidibacter_ignavus_IMMIB_L_1656__.RAST.CDS.2493 or Auritidibacter_ignavus_IMMIB_L_1656__.RAST.CDS.1200 or Auritidibacter_ignavus_IMMIB_L_1656__.RAST.CDS.2205 or Auritidibacter_ignavus_IMMIB_L_1656__.RAST.CDS.1853 or Auritidibacter_ignavus_IMMIB_L_1656__.RAST.CDS.971 or Auritidibacter_ignavus_IMMIB_L_1656__.RAST.CDS.1668 or Auritidibacter_ignavus_IMMIB_L_1656__.RAST.CDS.2425 or Auritidibacter_ignavus_IMMIB_L_1656__.RAST.CDS.1365

97. fatty-acid--CoA ligase (ANTEISO15) (FACOALAI15), EC 6.2.1.3
   ATP + CoA + Fatty acid (Anteiso-C15:0) <=> fa4coa,Anteiso-C15:0 CoA Anteisopentadecanoyl-CoA + AMP + Diphosphate  (cytosol)
   Genes: Auritidibacter_ignavus_IMMIB_L_1656__.RAST.CDS.1200 or Auritidibacter_ignavus_IMMIB_L_1656__.RAST.CDS.1271 or Auritidibacter_ignavus_IMMIB_L_1656__.RAST.CDS.2493 or Auritidibacter_ignavus_IMMIB_L_1656__.RAST.CDS.831 or Auritidibacter_ignavus_IMMIB_L_1656__.RAST.CDS.2186 or Auritidibacter_ignavus_IMMIB_L_1656__.RAST.CDS.1037 or Auritidibacter_ignavus_IMMIB_L_1656__.RAST.CDS.2234 or Auritidibacter_ignavus_IMMIB_L_1656__.RAST.CDS.1365 or Auritidibacter_ignavus_IMMIB_L_1656__.RAST.CDS.2425 or Auritidibacter_ignavus_IMMIB_L_1656__.RAST.CDS.1668 or Auritidibacter_ignavus_IMMIB_L_1656__.RAST.CDS.1853 or Auritidibacter_ignavus_IMMIB_L_1656__.RAST.CDS.971 or Auritidibacter_ignavus_IMMIB_L_1656__.RAST.CDS.2205
   MetaNetX MNXR27602

98. fatty-acid--CoA ligase (ANTEISO17) (FACOALAI17), EC 6.2.1.3
   ATP + CoA + Fatty acid (Anteiso-C17:0) <=> fa12coa,Anteiso-C17:0 CoA Anteisoheptadecanoyl-CoA + AMP + Diphosphate  (cytosol)
   Genes: Auritidibacter_ignavus_IMMIB_L_1656__.RAST.CDS.1668 or Auritidibacter_ignavus_IMMIB_L_1656__.RAST.CDS.1853 or Auritidibacter_ignavus_IMMIB_L_1656__.RAST.CDS.971 or Auritidibacter_ignavus_IMMIB_L_1656__.RAST.CDS.2205 or Auritidibacter_ignavus_IMMIB_L_1656__.RAST.CDS.1365 or Auritidibacter_ignavus_IMMIB_L_1656__.RAST.CDS.2425 or Auritidibacter_ignavus_IMMIB_L_1656__.RAST.CDS.2493 or Auritidibacter_ignavus_IMMIB_L_1656__.RAST.CDS.1271 or Auritidibacter_ignavus_IMMIB_L_1656__.RAST.CDS.831 or Auritidibacter_ignavus_IMMIB_L_1656__.RAST.CDS.2186 or Auritidibacter_ignavus_IMMIB_L_1656__.RAST.CDS.1037 or Auritidibacter_ignavus_IMMIB_L_1656__.RAST.CDS.2234 or Auritidibacter_ignavus_IMMIB_L_1656__.RAST.CDS.1200
   MetaNetX MNXR27605

99. fatty-acid--CoA ligase (ISO14) (FACOALI14), EC 6.2.1.3
   ATP + CoA + Fatty acid (Iso-C14:0) <=> AMP + fa1coa,Iso-C14:0 CoA Isotetradecanoyl-CoA + Diphosphate  (cytosol)
   Genes: Auritidibacter_ignavus_IMMIB_L_1656__.RAST.CDS.2425 or Auritidibacter_ignavus_IMMIB_L_1656__.RAST.CDS.1365 or Auritidibacter_ignavus_IMMIB_L_1656__.RAST.CDS.2205 or Auritidibacter_ignavus_IMMIB_L_1656__.RAST.CDS.1668 or Auritidibacter_ignavus_IMMIB_L_1656__.RAST.CDS.1853 or Auritidibacter_ignavus_IMMIB_L_1656__.RAST.CDS.971 or Auritidibacter_ignavus_IMMIB_L_1656__.RAST.CDS.1200 or Auritidibacter_ignavus_IMMIB_L_1656__.RAST.CDS.831 or Auritidibacter_ignavus_IMMIB_L_1656__.RAST.CDS.2186 or Auritidibacter_ignavus_IMMIB_L_1656__.RAST.CDS.1037 or Auritidibacter_ignavus_IMMIB_L_1656__.RAST.CDS.2234 or Auritidibacter_ignavus_IMMIB_L_1656__.RAST.CDS.2493 or Auritidibacter_ignavus_IMMIB_L_1656__.RAST.CDS.1271
   MetaNetX MNXR27601

100. fatty-acid--CoA ligase (ISO15) (FACOALI15), EC 6.2.1.3
   ATP + CoA + Fatty acid (Iso-C15:0) <=> AMP + fa3coa,Iso-C15:0 CoA Isopentadecanoyl-CoA + Diphosphate  (cytosol)
   Genes: Auritidibacter_ignavus_IMMIB_L_1656__.RAST.CDS.2186 or Auritidibacter_ignavus_IMMIB_L_1656__.RAST.CDS.831 or Auritidibacter_ignavus_IMMIB_L_1656__.RAST.CDS.1037 or Auritidibacter_ignavus_IMMIB_L_1656__.RAST.CDS.2234 or Auritidibacter_ignavus_IMMIB_L_1656__.RAST.CDS.2493 or Auritidibacter_ignavus_IMMIB_L_1656__.RAST.CDS.1271 or Auritidibacter_ignavus_IMMIB_L_1656__.RAST.CDS.1200 or Auritidibacter_ignavus_IMMIB_L_1656__.RAST.CDS.2205 or Auritidibacter_ignavus_IMMIB_L_1656__.RAST.CDS.1668 or Auritidibacter_ignavus_IMMIB_L_1656__.RAST.CDS.1853 or Auritidibacter_ignavus_IMMIB_L_1656__.RAST.CDS.971 or Auritidibacter_ignavus_IMMIB_L_1656__.RAST.CDS.2425 or Auritidibacter_ignavus_IMMIB_L_1656__.RAST.CDS.1365
   MetaNetX MNXR27603

101. fatty-acid--CoA ligase (ISO16) (FACOALI16), EC 6.2.1.3
   ATP + CoA + Fatty acid (iso-C16:0) <=> AMP + fa6coa,Iso-C16:0 CoA Isohexadecanoyl-CoA + Diphosphate  (cytosol)
   Genes: Auritidibacter_ignavus_IMMIB_L_1656__.RAST.CDS.2425 or Auritidibacter_ignavus_IMMIB_L_1656__.RAST.CDS.1365 or Auritidibacter_ignavus_IMMIB_L_1656__.RAST.CDS.2205 or Auritidibacter_ignavus_IMMIB_L_1656__.RAST.CDS.1853 or Auritidibacter_ignavus_IMMIB_L_1656__.RAST.CDS.971 or Auritidibacter_ignavus_IMMIB_L_1656__.RAST.CDS.1668 or Auritidibacter_ignavus_IMMIB_L_1656__.RAST.CDS.1200 or Auritidibacter_ignavus_IMMIB_L_1656__.RAST.CDS.1037 or Auritidibacter_ignavus_IMMIB_L_1656__.RAST.CDS.2234 or Auritidibacter_ignavus_IMMIB_L_1656__.RAST.CDS.2186 or Auritidibacter_ignavus_IMMIB_L_1656__.RAST.CDS.831 or Auritidibacter_ignavus_IMMIB_L_1656__.RAST.CDS.1271 or Auritidibacter_ignavus_IMMIB_L_1656__.RAST.CDS.2493
   MetaNetX MNXR27604

102. fatty-acid--CoA ligase (ISO17) (FACOALI17), EC 6.2.1.3
   ATP + CoA + Fatty acid (Iso-C17:0) <=> AMP + fa11coa, Iso-C17:0 CoA Isoheptadecanoyl-CoA + Diphosphate  (cytosol)
   Genes: Auritidibacter_ignavus_IMMIB_L_1656__.RAST.CDS.831 or Auritidibacter_ignavus_IMMIB_L_1656__.RAST.CDS.2186 or Auritidibacter_ignavus_IMMIB_L_1656__.RAST.CDS.1037 or Auritidibacter_ignavus_IMMIB_L_1656__.RAST.CDS.2234 or Auritidibacter_ignavus_IMMIB_L_1656__.RAST.CDS.1271 or Auritidibacter_ignavus_IMMIB_L_1656__.RAST.CDS.2493 or Auritidibacter_ignavus_IMMIB_L_1656__.RAST.CDS.1200 or Auritidibacter_ignavus_IMMIB_L_1656__.RAST.CDS.2205 or Auritidibacter_ignavus_IMMIB_L_1656__.RAST.CDS.1668 or Auritidibacter_ignavus_IMMIB_L_1656__.RAST.CDS.1853 or Auritidibacter_ignavus_IMMIB_L_1656__.RAST.CDS.971 or Auritidibacter_ignavus_IMMIB_L_1656__.RAST.CDS.2425 or Auritidibacter_ignavus_IMMIB_L_1656__.RAST.CDS.1365
   MetaNetX MNXR27606

103. 3-hydroxyacyl-CoA dehydrogenase (acetoacetyl-CoA) (HACD1), EC 1.1.1.35
   Acetoacetyl-CoA + H+ + NADH <=> (S)-3-hydroxybutanoyl-CoA(4-) + NAD+  (cytosol)
   Genes: Auritidibacter_ignavus_IMMIB_L_1656__.RAST.CDS.964 and (Auritidibacter_ignavus_IMMIB_L_1656__.RAST.CDS.2492 or Auritidibacter_ignavus_IMMIB_L_1656__.RAST.CDS.2213 or Auritidibacter_ignavus_IMMIB_L_1656__.RAST.CDS.964 or Auritidibacter_ignavus_IMMIB_L_1656__.RAST.CDS.2202)
   MetaNetX MNXR2899

104. 3-hydroxyacyl-CoA dehydratase (3-hydroxybutanoyl-CoA) (ECOAH1), EC 4.2.1.17
   (S)-3-hydroxybutanoyl-CoA(4-) <=> crotonoyl-CoA(4-) + H2O  (cytosol)
   Genes: Auritidibacter_ignavus_IMMIB_L_1656__.RAST.CDS.825 or Auritidibacter_ignavus_IMMIB_L_1656__.RAST.CDS.1671 or Auritidibacter_ignavus_IMMIB_L_1656__.RAST.CDS.2204 or Auritidibacter_ignavus_IMMIB_L_1656__.RAST.CDS.2214
   MetaNetX MNXR1863

105. 3-hydroxyacyl-CoA dehydrogenase (3-oxohexanoyl-CoA) (HACD2), EC 1.1.1.35
   3-Oxohexanoyl-CoA + H+ + NADH <=> (S)-3-Hydroxyhexanoyl-CoA + NAD+  (cytosol)
   Genes: (Auritidibacter_ignavus_IMMIB_L_1656__.RAST.CDS.964 or Auritidibacter_ignavus_IMMIB_L_1656__.RAST.CDS.2202 or Auritidibacter_ignavus_IMMIB_L_1656__.RAST.CDS.2492 or Auritidibacter_ignavus_IMMIB_L_1656__.RAST.CDS.2213) and Auritidibacter_ignavus_IMMIB_L_1656__.RAST.CDS.964
   MetaNetX MNXR2901

106. 3-hydroxyacyl-CoA dehydrogenase (3-oxooctanoyl-CoA) (HACD3), EC 1.1.1.35
   3-Oxooctanoyl-CoA + H+ + NADH <=> (S)-3-Hydroxyoctanoyl-CoA + NAD+  (cytosol)
   Genes: (Auritidibacter_ignavus_IMMIB_L_1656__.RAST.CDS.964 or Auritidibacter_ignavus_IMMIB_L_1656__.RAST.CDS.2202 or Auritidibacter_ignavus_IMMIB_L_1656__.RAST.CDS.2492 or Auritidibacter_ignavus_IMMIB_L_1656__.RAST.CDS.2213) and Auritidibacter_ignavus_IMMIB_L_1656__.RAST.CDS.964
   MetaNetX MNXR2902

107. 3-hydroxyacyl-CoA dehydratase (3-hydroxyoctanoyl-CoA) (ECOAH3), EC 4.2.1.17
   (S)-3-Hydroxyoctanoyl-CoA <=> H2O + trans-Oct-2-enoyl-CoA  (cytosol)
   Genes: Auritidibacter_ignavus_IMMIB_L_1656__.RAST.CDS.1671 or Auritidibacter_ignavus_IMMIB_L_1656__.RAST.CDS.2204 or Auritidibacter_ignavus_IMMIB_L_1656__.RAST.CDS.2214 or Auritidibacter_ignavus_IMMIB_L_1656__.RAST.CDS.825
   MetaNetX MNXR1867

108. acyl-CoA dehydrogenase (octanoyl-CoA), reversed (ACOAD3rev), EC 1.3.8.7, 1.3.8.8
   H+ + NADH + trans-Oct-2-enoyl-CoA => NAD+ + Octanoyl-CoA (n-C8:0CoA)  (cytosol)
   Genes: Auritidibacter_ignavus_IMMIB_L_1656__.RAST.CDS.2408
   MetaNetX MNXR415

109. 3-hydroxyacyl-CoA dehydrogenase (3-oxodecanoyl-CoA) (HACD4), EC 1.1.1.35
   3-Oxodecanoyl-CoA + H+ + NADH <=> (S)-3-Hydroxydecanoyl-CoA + NAD+  (cytosol)
   Genes: (Auritidibacter_ignavus_IMMIB_L_1656__.RAST.CDS.2202 or Auritidibacter_ignavus_IMMIB_L_1656__.RAST.CDS.964 or Auritidibacter_ignavus_IMMIB_L_1656__.RAST.CDS.2213 or Auritidibacter_ignavus_IMMIB_L_1656__.RAST.CDS.2492) and Auritidibacter_ignavus_IMMIB_L_1656__.RAST.CDS.964
   MetaNetX MNXR2903

110. 3-hydroxyacyl-CoA dehydratase (3-hydroxydecanoyl-CoA) (ECOAH4), EC 4.2.1.17
   (S)-3-Hydroxydecanoyl-CoA <=> trans-Dec-2-enoyl-CoA + H2O  (cytosol)
   Genes: Auritidibacter_ignavus_IMMIB_L_1656__.RAST.CDS.825 or Auritidibacter_ignavus_IMMIB_L_1656__.RAST.CDS.1671 or Auritidibacter_ignavus_IMMIB_L_1656__.RAST.CDS.2214 or Auritidibacter_ignavus_IMMIB_L_1656__.RAST.CDS.2204
   MetaNetX MNXR1868

111. acyl-CoA dehydrogenase (decanoyl-CoA), reversed (ACOAD4rev), EC 1.3.8.7, 1.3.8.8
   trans-Dec-2-enoyl-CoA + H+ + NADH => Decanoyl-CoA (n-C10:0CoA) + NAD+  (cytosol)
   Genes: Auritidibacter_ignavus_IMMIB_L_1656__.RAST.CDS.2408
   MetaNetX MNXR417

112. 3-hydroxyacyl-CoA dehydrogenase (3-oxododecanoyl-CoA) (HACD5), EC 1.1.1.35
   3-Oxododecanoyl-CoA + H+ + NADH <=> (S)-3-Hydroxydodecanoyl-CoA + NAD+  (cytosol)
   Genes: (Auritidibacter_ignavus_IMMIB_L_1656__.RAST.CDS.964 or Auritidibacter_ignavus_IMMIB_L_1656__.RAST.CDS.2202 or Auritidibacter_ignavus_IMMIB_L_1656__.RAST.CDS.2492 or Auritidibacter_ignavus_IMMIB_L_1656__.RAST.CDS.2213) and Auritidibacter_ignavus_IMMIB_L_1656__.RAST.CDS.964
   MetaNetX MNXR2904

113. 3-hydroxyacyl-CoA dehydratase (3-hydroxydodecanoyl-CoA) (ECOAH5), EC 4.2.1.17
   (S)-3-Hydroxydodecanoyl-CoA <=> trans-Dodec-2-enoyl-CoA + H2O  (cytosol)
   Genes: Auritidibacter_ignavus_IMMIB_L_1656__.RAST.CDS.825 or Auritidibacter_ignavus_IMMIB_L_1656__.RAST.CDS.1671 or Auritidibacter_ignavus_IMMIB_L_1656__.RAST.CDS.2214 or Auritidibacter_ignavus_IMMIB_L_1656__.RAST.CDS.2204
   MetaNetX MNXR1869

114. acyl-CoA dehydrogenase (dodecanoyl-CoA), reversed (ACOAD5rev), EC 1.3.8.7, 1.3.8.8
   trans-Dodec-2-enoyl-CoA + H+ + NADH => Dodecanoyl-CoA (n-C12:0CoA) + NAD+  (cytosol)
   Genes: Auritidibacter_ignavus_IMMIB_L_1656__.RAST.CDS.2408
   MetaNetX MNXR419

115. 3-hydroxyacyl-CoA dehydrogenase (3-oxotetradecanoyl-CoA) (HACD6), EC 1.1.1.35
   3-Oxotetradecanoyl-CoA + H+ + NADH <=> (S)-3-Hydroxytetradecanoyl-CoA + NAD+  (cytosol)
   Genes: Auritidibacter_ignavus_IMMIB_L_1656__.RAST.CDS.964 and (Auritidibacter_ignavus_IMMIB_L_1656__.RAST.CDS.964 or Auritidibacter_ignavus_IMMIB_L_1656__.RAST.CDS.2202 or Auritidibacter_ignavus_IMMIB_L_1656__.RAST.CDS.2492 or Auritidibacter_ignavus_IMMIB_L_1656__.RAST.CDS.2213)
   MetaNetX MNXR2905

116. 3-hydroxyacyl-CoA dehydratase (3-hydroxytetradecanoyl-CoA) (ECOAH6), EC 4.2.1.17
   (S)-3-Hydroxytetradecanoyl-CoA <=> H2O + trans-Tetradec-2-enoyl-CoA  (cytosol)
   Genes: Auritidibacter_ignavus_IMMIB_L_1656__.RAST.CDS.825 or Auritidibacter_ignavus_IMMIB_L_1656__.RAST.CDS.1671 or Auritidibacter_ignavus_IMMIB_L_1656__.RAST.CDS.2204 or Auritidibacter_ignavus_IMMIB_L_1656__.RAST.CDS.2214
   MetaNetX MNXR1870

117. acyl-CoA dehydrogenase (tetradecanoyl-CoA), reversed (ACOAD6rev), EC 1.3.8.7, 1.3.8.8
   H+ + NADH + trans-Tetradec-2-enoyl-CoA => NAD+ + Tetradecanoyl-CoA (n-C14:0CoA)  (cytosol)
   Genes: Auritidibacter_ignavus_IMMIB_L_1656__.RAST.CDS.2408
   MetaNetX MNXR421

118. 3-hydroxyacyl-CoA dehydrogenase (3-oxohexadecanoyl-CoA) (HACD7), EC 1.1.1.35
   3-oxopalmitoyl-CoA(4-) + H+ + NADH <=> (S)-3-Hydroxyhexadecanoyl-CoA + NAD+  (cytosol)
   Genes: (Auritidibacter_ignavus_IMMIB_L_1656__.RAST.CDS.964 or Auritidibacter_ignavus_IMMIB_L_1656__.RAST.CDS.2202 or Auritidibacter_ignavus_IMMIB_L_1656__.RAST.CDS.2492 or Auritidibacter_ignavus_IMMIB_L_1656__.RAST.CDS.2213) and Auritidibacter_ignavus_IMMIB_L_1656__.RAST.CDS.964
   MetaNetX MNXR2906

119. 3-hydroxyacyl-CoA dehydratase (3-hydroxyhexadecanoyl-CoA) (ECOAH7), EC 4.2.1.17
   (S)-3-Hydroxyhexadecanoyl-CoA <=> H2O + trans-Hexadec-2-enoyl-CoA  (cytosol)
   Genes: Auritidibacter_ignavus_IMMIB_L_1656__.RAST.CDS.825 or Auritidibacter_ignavus_IMMIB_L_1656__.RAST.CDS.2214 or Auritidibacter_ignavus_IMMIB_L_1656__.RAST.CDS.2204 or Auritidibacter_ignavus_IMMIB_L_1656__.RAST.CDS.1671
   MetaNetX MNXR1871

120. acyl-CoA dehydrogenase (hexadecanoyl-CoA), irreversible (ACOAD7i), EC 1.3.8.7, 1.3.8.8
   H+ + trans-Hexadec-2-enoyl-CoA + NADH => NAD+ + Palmitoyl-CoA (n-C16:0CoA)  (cytosol)
   Genes: Auritidibacter_ignavus_IMMIB_L_1656__.RAST.CDS.2408
   MetaNetX MNXR423

121. 3-hydroxyadipyl-CoA dehydrogenase (NADH) (HADPCOADH3), EC 1.1.1.35
   (3S)-3-Hydroxyadipyl-CoA + NAD+ => H+ + NADH + 3-Oxoadipyl-CoA  (cytosol)
   Genes: Auritidibacter_ignavus_IMMIB_L_1656__.RAST.CDS.964 and (Auritidibacter_ignavus_IMMIB_L_1656__.RAST.CDS.2202 or Auritidibacter_ignavus_IMMIB_L_1656__.RAST.CDS.964 or Auritidibacter_ignavus_IMMIB_L_1656__.RAST.CDS.2213 or Auritidibacter_ignavus_IMMIB_L_1656__.RAST.CDS.2492)
   MetaNetX MNXR60328

122. beta-ketoacyl-ACP synthase (KAS14), EC 2.3.1.41
   Acetyl-ACP + H+ + Malonyl-[acyl-carrier protein] => acyl carrier protein + Acetoacetyl-ACP + CO2  (cytosol)
   Genes: Auritidibacter_ignavus_IMMIB_L_1656__.RAST.CDS.69 and (Auritidibacter_ignavus_IMMIB_L_1656__.RAST.CDS.71 or Auritidibacter_ignavus_IMMIB_L_1656__.RAST.CDS.1476)
   MetaNetX MNXR83172

123. 3-oxoacyl-[acyl-carrier-protein] reductase (n-C4:0) (3OAR40), EC 1.1.1.100
   Acetoacetyl-ACP + H+ + NADPH <=> (3R)-3-Hydroxyacyl-[acyl-carrier protein] + NADP+  (cytosol)
   Genes: Auritidibacter_ignavus_IMMIB_L_1656__.RAST.CDS.2216 or Auritidibacter_ignavus_IMMIB_L_1656__.RAST.CDS.947 or Auritidibacter_ignavus_IMMIB_L_1656__.RAST.CDS.834 or Auritidibacter_ignavus_IMMIB_L_1656__.RAST.CDS.2382 or Auritidibacter_ignavus_IMMIB_L_1656__.RAST.CDS.2402 or Auritidibacter_ignavus_IMMIB_L_1656__.RAST.CDS.634
   MetaNetX MNXR74285